Thiamine diphosphate biosynthesis in Clostridium thermosuccinogenes

Class: Cofactor biosynthesis. Proteins placed by automatic annotation (unreviewed entries).

Sub-pathway: 4-methyl-5-(2-phosphoethyl)-thiazole from 5-(2-hydroxyethyl)-4-methylthiazole
Step 1 of 1: hydroxyethylthiazole kinase (EC 2.7.1.50). Genes: thiM (CDQ84_14180, A0A2K2FDW1)
  5-(2-hydroxyethyl)-4-methylthiazole + ATP = 4-methyl-5-(2-phosphooxyethyl)-thiazole + ADP + H(+) [RHEA:24212]

Sub-pathway: thiamine phosphate from 4-amino-2-methyl-5-diphosphomethylpyrimidine and 4-methyl-5-(2-phosphoethyl)-thiazole
Step 1 of 1: thiamine phosphate synthase (EC 2.5.1.3). Genes: thiE (CDQ84_09105, A0A2K2FKD0)
  4-methyl-5-(2-phosphooxyethyl)-thiazole + 4-amino-2-methyl-5-(diphosphooxymethyl)pyrimidine + H(+) = thiamine phosphate + diphosphate [RHEA:22328]
  2-[(2R,5Z)-2-carboxy-4-methylthiazol-5(2H)-ylidene]ethyl phosphate + 4-amino-2-methyl-5-(diphosphooxymethyl)pyrimidine + 2 H(+) = thiamine phosphate + CO2 + diphosphate [RHEA:47844]
  2-(2-carboxy-4-methylthiazol-5-yl)ethyl phosphate + 4-amino-2-methyl-5-(diphosphooxymethyl)pyrimidine + 2 H(+) = thiamine phosphate + CO2 + diphosphate [RHEA:47848]

Not placed at a step:
Member: tRNA uracil 4-sulfurtransferase (EC 2.8.1.4). Genes: thiI (CDQ84_07225, A0A2K2FMM5)
  [ThiI sulfur-carrier protein]-S-sulfanyl-L-cysteine + a uridine in tRNA + 2 reduced [2Fe-2S]-[ferredoxin] + ATP + H(+) = [ThiI sulfur-carrier protein]-L-cysteine + a 4-thiouridine in tRNA + 2 oxidized [2Fe-2S]-[ferredoxin] + AMP + diphosphate [RHEA:24176]
  [ThiS sulfur-carrier protein]-C-terminal Gly-Gly-AMP + S-sulfanyl-L-cysteinyl-[cysteine desulfurase] + AH2 = [ThiS sulfur-carrier protein]-C-terminal-Gly-aminoethanethioate + L-cysteinyl-[cysteine desulfurase] + A + AMP + 2 H(+) [RHEA:43340]
Member: phosphomethylpyrimidine synthase (EC 4.1.99.17). Genes: thiC (CDQ84_14190, A0A2K2FDV5)
  5-amino-1-(5-phospho-beta-D-ribosyl)imidazole + S-adenosyl-L-methionine = 4-amino-2-methyl-5-(phosphooxymethyl)pyrimidine + CO + 5'-deoxyadenosine + formate + L-methionine + 3 H(+) [RHEA:24840]
